Oxidative phosphorylation in Serilophus lunatus

Class: Energy metabolism. Proteins placed by automatic annotation (unreviewed entries).

Other members. Genes: Cox7b (SERLUN_R11575, A0A7L1D0X5), Cox4i1 (SERLUN_R08681, A0A7L1D5D8), Cox6a1 (SERLUN_R12827, A0A7L1DAQ4), Cox5a (SERLUN_R03272, A0A7L1DJ02), Cox7c (SERLUN_R02870, A0A7L1DNT8)
